Organism: Calamus simplicifolius
Source: MapMan bin assignment (PLAZA 5.0)

Genes assigned to this bin (4):
CALSI_Maker00024668, CALSI_Maker00030739, CALSI_Maker00013725, CALSI_Maker00018629

MapMan bin: RNA processing > RNA surveillance > mRNA deadenylation-dependent decay > mRNA decapping complex > regulatory component DCP1
Identifier: 16.4.2.2.1
Parent bin: RNA processing > RNA surveillance > mRNA deadenylation-dependent decay > mRNA decapping complex
